Terpenoid backbone biosynthesis in Proteus mirabilis CYPM1
Subsystem of AGORA2 Proteus mirabilis CYPM1, a genome-scale metabolic model of Proteus mirabilis CYPM1, version 2.01. It holds 15 reactions and 10 genes.
Reactions are grouped by the subsystem they have in other AGORA2 strains.

- Glyceraldehyde 3-phosphate + H+ + Pyruvate => CO2 + 1-deoxy-D-xylulose 5-phosphate in the cytoplasm. 1-deoxy-D-xylulose 5-phosphate synthase (EC 4.1.3.37), encoded by Proteus_mirabilis_CYPM1__.RAST.CDS.661.
- 1-deoxy-D-xylulose 5-phosphate + H+ + NADPH <=> 2-C-methyl-D-erythritol 4-phosphate + NADP+ in the cytoplasm. 1-deoxy-D-xylulose reductoisomerase, reversible (EC 1.1.1.267), encoded by Proteus_mirabilis_CYPM1__.RAST.CDS.2782.
- 2-C-methyl-D-erythritol 4-phosphate + CTP + H+ => 4-(cytidine 5-diphospho)-2-C-methyl-D-erythritol + Diphosphate in the cytoplasm. 2-C-methyl-D-erythritol 4-phosphate cytidylyltransferase (EC 2.7.7.60), encoded by Proteus_mirabilis_CYPM1__.RAST.CDS.2741 or Proteus_mirabilis_CYPM1__.RAST.CDS.70.
- 4-(cytidine 5-diphospho)-2-C-methyl-D-erythritol + ATP => 2-phospho-4-(cytidine 5-diphospho)-2-C-methyl-D-erythritol + ADP + H+ in the cytoplasm. 4-(cytidine 5-diphospho)-2-C-methyl-D-erythritol kinase (EC 2.7.1.148), encoded by Proteus_mirabilis_CYPM1__.RAST.CDS.1541.
- 2-phospho-4-(cytidine 5-diphospho)-2-C-methyl-D-erythritol => 2-C-methyl-D-erythritol 2,4-cyclodiphosphate + CMP in the cytoplasm. 2-C-methyl-D-erythritol 2,4-cyclodiphosphate synthase (EC 4.6.1.12), encoded by Proteus_mirabilis_CYPM1__.RAST.CDS.2740.
- 2-C-methyl-D-erythritol 2,4-cyclodiphosphate + NADH => 1-hydroxy-2-methyl-2-(E)-butenyl 4-diphosphate + H2O + NAD+ in the cytoplasm. 2C-methyl-D-erythritol 2,4 cyclodiphosphate dehydratase (EC 1.17.7.1), encoded by Proteus_mirabilis_CYPM1__.RAST.CDS.2343.
- 1-hydroxy-2-methyl-2-(E)-butenyl 4-diphosphate + H+ + NADH => Dimethylallyl diphosphate + H2O + NAD+ in the cytoplasm. 1-hydroxy-2-methyl-2-(E)-butenyl 4-diphosphate reductase (dmpp) (EC 1.17.1.2), encoded by Proteus_mirabilis_CYPM1__.RAST.CDS.588.
- 1-hydroxy-2-methyl-2-(E)-butenyl 4-diphosphate + H+ + NADPH <=> Dimethylallyl diphosphate + H2O + NADP+ in the cytoplasm. 4-hydroxy-3-methylbut-2-enyl diphosphate reductase (NADP), reversible (EC 1.17.1.2), encoded by Proteus_mirabilis_CYPM1__.RAST.CDS.588.
- 1-hydroxy-2-methyl-2-(E)-butenyl 4-diphosphate + H+ + NADH => H2O + Isopentenyl diphosphate + NAD+ in the cytoplasm. 1-hydroxy-2-methyl-2-(E)-butenyl 4-diphosphate reductase (ipdp) (EC 1.17.1.2), encoded by Proteus_mirabilis_CYPM1__.RAST.CDS.588.
- 2-trans,6-trans,10-trans-geranylgeranyl diphosphate(3-) + Isopentenyl diphosphate => all-trans-Pentaprenyl diphosphate + Diphosphate in the cytoplasm. geranylgeranyltranstransferase (EC 2.5.1.81), encoded by Proteus_mirabilis_CYPM1__.RAST.CDS.283.
- Isopentenyl diphosphate + all-trans-Pentaprenyl diphosphate => all-trans-Hexaprenyl diphosphate + Diphosphate in the cytoplasm. trans-pentaprenyltranstransferase (EC 2.5.1.90), encoded by Proteus_mirabilis_CYPM1__.RAST.CDS.283.
- all-trans-Hexaprenyl diphosphate + Isopentenyl diphosphate => all-trans-Heptaprenyl diphosphate + Diphosphate in the cytoplasm. trans-hexaprenyltranstransferase (EC 2.5.1.30), encoded by Proteus_mirabilis_CYPM1__.RAST.CDS.283.
- all-trans-Heptaprenyl diphosphate + Isopentenyl diphosphate => all-trans-Octaprenyl diphosphate + Diphosphate in the cytoplasm. all-trans-Heptaprenyltransferase (EC 2.5.1.90), encoded by Proteus_mirabilis_CYPM1__.RAST.CDS.283.
- 1-hydroxy-2-methyl-2-(E)-butenyl 4-diphosphate + H+ + NADPH => H2O + Isopentenyl diphosphate + NADP+ in the cytoplasm. isopentenyl-diphosphateNAD(P)+ oxidoreductase (EC 1.17.1.2), encoded by Proteus_mirabilis_CYPM1__.RAST.CDS.588.
- 4-hydroxybenzoate + all-trans-Nonaprenyl diphosphate; solanesyl diphosphate <=> Nonaprenyl-4-hydroxybenzoate + Diphosphate in the cytoplasm. solanesyl-diphosphate:4-hydroxybenzoate nonaprenyltransferase, encoded by Proteus_mirabilis_CYPM1__.RAST.CDS.3130.